A KEGG organism pathway
Organism: Capra hircus (goat) (Eukaryotes > Animals > Mammals > Artiodactyla)
Projected from a reference pathway through KEGG orthologs, so not all of it need apply to this organism.

Interactions and regulation (reference wiring, genes placed by orthology):
102176695 [ZAP70] activates LAT by phosphorylation.
LAT activates PLCG1.
PRKCQ activates CARD10/CARD11/CARD14 by phosphorylation.
IL1B activates IL1R1.
IL1R1 activates the complex of IRAK1/IRAK4 + MYD88 + TRAF6.
The complex of IRAK1/IRAK4 + MYD88 + TRAF6 activates the complex of TAB1/TAB2/TAB3 + MAP3K7.
SYK activates BTK by phosphorylation.
The complex of BTK + BLNK activates PLCG2.
PRKCB activates CARD10/CARD11/CARD14 by phosphorylation.
TNF activates TNFRSF1A.
TNFRSF1A activates the complex of TRAF2/TRAF5 + RIPK1 + TRADD.
The complex of TRAF2/TRAF5 + RIPK1 + TRADD activates the complex of TAB1/TAB2/TAB3 + MAP3K7.
EDA activates EDAR.
EDAR binds EDARADD.
EDARADD binds TRAF6.
TRAF6 activates the complex of TAB1/TAB2/TAB3 + MAP3K7.
EDA activates EDA2R.
EDA2R binds the complex of TRAF3 + TRAF6.
The complex of TRAF3 + TRAF6 activates the complex of TAB1/TAB2/TAB3 + MAP3K7.
BIRC2/BIRC3 ubiquitinates RIPK1.
CYLD inhibits TRAF6.
MAP3K7 activates IKBKB by phosphorylation.
IKBKB phosphorylates NFKBIA.
NFKBIA dissociates from the complex of NFKB1 + RELA.
The complex of NFKB1 + RELA induces expression of BIRC2/BIRC3, XIAP, BCL2L1/102183607 [BCL2L1], BCL2, GADD45A/GADD45B/GADD45G, TRAF1/TRAF2, BCL2A1, NFKB2, CXCL8, IL1B, TNF, TNFAIP3, NFKBIA, PTGS2, 102180880 [CCL4], 102182115 [CXCL1_2_3]/102182395 [CXCL1_2_3]/102182683 [CXCL1_2_3] and 102174895 [VCAM1]/102175177 [VCAM1].
NFKB1 induces expression of CFLAR.
CD14 activates TLR4.
TLR4 activates the complex of TIRAP + MYD88 and the complex of TICAM2 + TICAM1.
The complex of TICAM2 + TICAM1 activates the complex of RIPK1 + TRAF6.
The complex of RIPK1 + TRAF6 activates the complex of TAB1/TAB2/TAB3 + MAP3K7.
The complex of TIRAP + MYD88 activates the complex of IRAK1/IRAK4 + TRAF6.
The complex of IRAK1/IRAK4 + TRAF6 activates the complex of TAB1/TAB2/TAB3 + MAP3K7.
TRIM25/108638216 [TRIM25] ubiquitinates RIGI.
RIGI activates TRAF2/TRAF6.
TRAF2/TRAF6 activates the complex of TAB1/TAB2/TAB3 + MAP3K7.
PPP1R13L inhibits RELA.
CD40LG activates CD40.
CD40 binds TRAF6 and the complex of TRAF2 + TRAF3.
The complex of TRAF2 + TRAF3 activates MAP3K14.
MAP3K14 activates CHUK by phosphorylation.
CHUK activates NFKB2 by phosphorylation.
BIRC2/BIRC3 ubiquitinates TRAF3.
CSNK2A2/CSNK2A1/CSNK2B phosphorylates NFKBIA.
NFKBIA dissociates from the complex of NFKB1 + RELA.
The complex of NFKB1 + RELA induces expression of BCL2L1/102183607 [BCL2L1] and BCL2A1.
NFKBIA dissociates from the complex of NFKB1 + RELA.
The complex of NFKB1 + RELA induces expression of PLAU and BCL2L1/102183607 [BCL2L1].
TNFSF11 activates TNFRSF11A.
TNFRSF11A binds the complex of TRAF6 + TRAF2.
The complex of TRAF6 + TRAF2 activates MAP3K14 and the complex of TAB1/TAB2/TAB3 + MAP3K7.
The complex of LTA + LTB activates LTBR.
LTBR binds the complex of TRAF2 + TRAF5 and the complex of TRAF2 + TRAF3.
The complex of TRAF2 + TRAF5 activates MAP3K14.
MAP3K14 activates the complex of TAB1/TAB2/TAB3 + MAP3K7.
The complex of TRAF2 + TRAF3 activates MAP3K14.
TNFSF14/108633275 [TNFSF14] activates LTBR.
TNFSF13B activates TNFRSF13C.
TNFRSF13C binds the complex of TRAF2 + TRAF3.
The complex of TRAF2 + TRAF3 activates MAP3K14 and BTK.
BTK activates the complex of IKBKG + CHUK + IKBKB.
EDA2R binds the complex of TRAF3 + TRAF6.
The complex of TRAF3 + TRAF6 activates MAP3K14.
The complex of RELB + NFKB2 induces expression of CCL19, CCL21, CXCL12, TNFSF13B and ICAM1.

Genes:
PLCG1 (102181878): 1-phosphatidylinositol 4,5-bisphosphate phosphodiesterase gamma-1 isoform X1 [K01116; EC 3.1.4.11]
PLAU (102188193): urokinase-type plasminogen activator [K01348; EC 3.4.21.73]
BCL2 (100861254): apoptosis regulator Bcl-2 [K02161]
BCL2A1 (102172845): bcl-2-related protein A1 [K02162]
NFKB1 (102175660): nuclear factor NF-kappa-B p105 subunit isoform X1 [K02580]
RIPK1 (102178407): receptor-interacting serine/threonine-protein kinase 1 isoform X1 [K02861; EC 2.7.11.1]
CSNK2A2 (102174419): casein kinase II subunit alpha' isoform X1 [K03097; EC 2.7.11.1]
CSNK2A1 (102175136): casein kinase II subunit alpha [K03097; EC 2.7.11.1]
CSNK2B (102182082): casein kinase II subunit beta [K03115]
TNF (100861232): tumor necrosis factor [K03156]
LTB (102186643): lymphotoxin beta (TNF superfamily, member 3) [K03157]
TNFRSF1A (102190310): tumor necrosis factor receptor superfamily member 1A [K03158]
LTBR (102189744): tumor necrosis factor receptor superfamily member 3 precursor [K03159]
CD40 (102183249): tumor necrosis factor receptor superfamily member 5 isoform X1 [K03160]
CD40LG (102172335): CD40 ligand [K03161]
TRADD (102180248): tumor necrosis factor receptor type 1-associated DEATH domain protein isoform X1 [K03171]
TRAF1 (102182975): TNF receptor-associated factor 1 [K03172]
TRAF2 (102184255): TNF receptor-associated factor 2 isoform X1 [K03173; EC 2.3.2.27]
TRAF3 (102171742): TNF receptor-associated factor 3 [K03174]
TRAF6 (102172830): TNF receptor-associated factor 6 isoform X1 [K03175; EC 2.3.2.27]
IL1R1 (102187231): interleukin-1 receptor type 1 [K04386]
CD14 (102177056): monocyte differentiation antigen CD14 [K04391]
GADD45A (102179904): growth arrest and DNA damage-inducible protein GADD45 alpha [K04402]
GADD45B (102183684): growth arrest and DNA damage-inducible protein GADD45 beta [K04402]
GADD45G (102188317): growth arrest and DNA damage-inducible protein GADD45 gamma [K04402]
TAB1 (102185161): TGF-beta-activated kinase 1 and MAP3K7-binding protein 1 [K04403]
TAB2 (102187405): TGF-beta-activated kinase 1 and MAP3K7-binding protein 2 [K04404]
MAP3K7 (102172719): mitogen-activated protein kinase kinase kinase 7 isoform X2 [K04427; EC 2.7.11.25]
MAP3K14 (102189617): mitogen-activated protein kinase kinase kinase 14 [K04466; EC 2.7.11.25]
CHUK (102181262): inhibitor of nuclear factor kappa-B kinase subunit alpha isoform X1 [K04467; EC 2.7.11.10]
NFKB2 (102191581): nuclear factor NF-kappa-B p100 subunit isoform X1 [K04469]
IL1B (100860816): interleukin-1 beta [K04519]
BCL2L1 (102180684): bcl-2-like protein 1 [K04570]
102183607: bcl-2-like protein 1 [K04570]
CFLAR (100860786): CASP8 and FADD-like apoptosis regulator [K04724]
XIAP (102170035): E3 ubiquitin-protein ligase XIAP [K04725; EC 2.3.2.27]
ATM (102190803): serine-protein kinase ATM isoform X1 [K04728; EC 2.7.11.1]
MYD88 (102174883): myeloid differentiation primary response protein MyD88 isoform X1 [K04729]
IRAK1 (102177432): interleukin-1 receptor-associated kinase 1 [K04730; EC 2.7.11.1]
IRAK4 (102171575): interleukin-1 receptor-associated kinase 4 [K04733; EC 2.7.11.1]
NFKBIA (102169137): NF-kappa-B inhibitor alpha [K04734]
RELA (102174096): transcription factor p65 [K04735]
TNFRSF11A (102182930): tumor necrosis factor receptor superfamily member 11A [K05147]
TNFRSF13C (102189290): tumor necrosis factor receptor superfamily member 13C [K05151]
EDAR (102179206): tumor necrosis factor receptor superfamily member EDAR [K05162]
EDA2R (102185640): tumor necrosis factor receptor superfamily member 27 [K05163]
LBP (102186029): lipopolysaccharide-binding protein [K05399]
102186320: lipopolysaccharide-binding protein [K05399]
LY96 (102182808): lymphocyte antigen 96 [K05400]
TIRAP (102184789): toll/interleukin-1 receptor domain-containing adapter protein isoform X1 [K05403]
TICAM2 (108636847): TIR domain-containing adapter molecule 2 [K05409]
LTA (102180548): lymphotoxin-alpha [K05468]
TNFSF11 (102176335): tumor necrosis factor ligand superfamily member 11 [K05473]
TNFSF13B (100860848): tumor necrosis factor ligand superfamily member 13B [K05476]
TNFSF14 (106503905): tumor necrosis factor ligand superfamily member 14 [K05477]
108633275: tumor necrosis factor ligand superfamily member 14-like [K05477]
EDA (100861240): ectodysplasin-A [K05480]
102182115: C-X-C motif chemokine 1/2/3 [K05505]
102182395: C-X-C motif chemokine 1/2/3 [K05505]
102182683: C-X-C motif chemokine 1/2/3 [K05505]
CCL19 (102174844): C-C motif chemokine 19 isoform X1 [K05512]
TICAM1 (102170774): TIR domain-containing adapter molecule 1 [K05842]
LYN (102184639): tyrosine-protein kinase Lyn isoform X1 [K05854; EC 2.7.10.2]
SYK (102174120): tyrosine-protein kinase SYK isoform X1 [K05855; EC 2.7.10.2]
LCK (102171746): tyrosine-protein kinase Lck [K05856; EC 2.7.10.2]
PLCG2 (102180337): 1-phosphatidylinositol 4,5-bisphosphate phosphodiesterase gamma-2 [K05859; EC 3.1.4.11]
ICAM1 (102181113): intercellular adhesion molecule 1 [K06490]
102174895: vascular cell adhesion protein 1 isoform X1 [K06527]
102175177: vascular cell adhesion protein 1 isoform X1 [K06527]
IKBKB (102177406): inhibitor of nuclear factor kappa-B kinase subunit beta isoform X1 [K07209; EC 2.7.11.10]
IKBKG (102171591): NF-kappa-B essential modulator isoform X1 [K07210]
102176695: tyrosine-protein kinase ZAP-70 [K07360; EC 2.7.10.2]
LAT (102178783): linker for activation of T-cells family member 1 isoform X1 [K07362]
CARD11 (102190375): caspase recruitment domain-containing protein 11 [K07367]
BCL10 (102188458): B-cell lymphoma/leukemia 10 [K07368]
MALT1 (102173520): mucosa-associated lymphoid tissue lymphoma translocation protein 1 isoform X1 [K07369; EC 3.4.22.-]
BTK (102176204): tyrosine-protein kinase BTK [K07370; EC 2.7.10.2]
BLNK (102191104): B-cell linker protein [K07371]
CYLD (102179035): ubiquitin carboxyl-terminal hydrolase CYLD isoform X1 [K08601; EC 3.4.19.12]
RELB (102171147): transcription factor RelB isoform X1 [K09253]
TRAF5 (102188243): TNF receptor-associated factor 5 isoform X1 [K09849]
CXCL8 (102178438): interleukin-8 [K10030]
CXCL12 (102169556): stromal cell-derived factor 1 isoform X1 [K10031]
PIDD1 (102183854): p53-induced death domain-containing protein 1 isoform X1 [K10130]
TLR4 (100860955): toll-like receptor 4 precursor [K10160]
UBE2I (102190482): SUMO-conjugating enzyme UBC9 [K10577]
TRIM25 (102181625): E3 ubiquitin/ISG15 ligase TRIM25 [K10652; EC 2.3.2.27]
108638216: E3 ubiquitin/ISG15 ligase TRIM25-like [K10652; EC 2.3.2.27]
TNFAIP3 (102182977): tumor necrosis factor alpha-induced protein 3 [K11859; EC 3.4.19.12]
PTGS2 (100860905): prostaglandin G/H synthase 2 [K11987; EC 1.14.99.1]
RIGI (102183788): probable ATP-dependent RNA helicase DDX58 [K12646; EC 5.6.2.6]
TAB3 (102169658): TGF-beta-activated kinase 1 and MAP3K7-binding protein 3 isoform X1 [K12793]
102180880: C-C motif chemokine 4 [K12964]
BIRC2 (102173485): baculoviral IAP repeat-containing protein 2 isoform X1 [K16060]
BIRC3 (102173952): baculoviral IAP repeat-containing protein 3 [K16060]
CCL21 (102175293): C-C motif chemokine 21 [K16062]
PIAS4 (102175569): E3 SUMO-protein ligase PIAS4 [K16065; EC 2.3.2.27]
ERC1 (102185543): ELKS\/Rab6-interacting\/CAST family member 1 isoform X1 [K16072]
PRKCQ (102170884): protein kinase C theta type [K18052; EC 2.7.11.13]
PRKCB (102172114): protein kinase C beta type isoform X2 [K19662; EC 2.7.11.13]
CARD10 (102180019): caspase recruitment domain-containing protein 10 [K20912]
CARD14 (102174972): caspase recruitment domain-containing protein 14 [K20913]
EDARADD (102180283): ectodysplasin-A receptor-associated adapter protein [K23324]
PARP1 (102190248): poly [ADP-ribose] polymerase 1 [K24070; EC 2.4.2.30]
PPP1R13L (102188344): relA-associated inhibitor [K27356]

The pathway described above: NF-kappa B signaling pathway - Capra hircus (goat)
KEGG pathway chx04064
Class: Environmental Information Processing > Signal transduction

Nuclear factor-kappa B (NF-kappa B) is the generic name of a family of transcription factors that function as dimers and regulate genes involved in immunity, inflammation and cell survival. There are several pathways leading to NF-kappa B-activation. The canonical pathway is induced by tumour necrosis factor-alpha (TNF-alpha), interleukin-1 (IL-1) or byproducts of bacterial and viral infections. This pathway relies on IKK- mediated IkappaB-alpha phosphorylation on Ser32 and 36, leading to its degradation, which allows the p50/p65 NF-kappa B dimer to enter the nucleus and activate gene transcription. Atypical pathways are IKK-independent and rely on phosphorylation of IkappaB-alpha on Tyr42 or on Ser residues in IkappaB-alpha PEST domain. The non-canonical pathway is triggered by particular members of the TNFR superfamily, such as lymphotoxin-beta (LT-beta) or BAFF. It involves NIK and IKK-alpha-mediated p100 phosphorylation and processing to p52, resulting in nuclear translocation of p52/RelB heterodimers.
